Organism: Pectinatus frisingensis MB139, genome GCF_014076555.1 (Negativicutes); 20 of 24 orthologous groups of one pathway present.

- CysG, Uroporphyrinogen-III C-methyltransferase (COG0007; EC 2.1.1.107): F8M42_RS00725 (WP_182187528.1, 506 aa)
  uroporphyrinogen III + 2 S-adenosyl-L-methionine = precorrin-2 + 2 S-adenosyl-L-homocysteine + H(+)
- CobF, Precorrin-2 methylase (COG2243; EC 2.1.1.130): F8M42_RS01020 (WP_182187575.1, 232 aa)
  precorrin-2 + S-adenosyl-L-methionine = precorrin-3A + S-adenosyl-L-homocysteine + H(+)
- CobJ, Precorrin-3B methylase (COG1010; EC 2.1.1.131): F8M42_RS11070 (WP_182186715.1, 245 aa)
  precorrin-3B + S-adenosyl-L-methionine = precorrin-4 + S-adenosyl-L-homocysteine + 3 H(+)
- CobM, Precorrin-4 methylase (COG2875; EC 2.1.1.133;EC 2.1.1.271): F8M42_RS11060 (WP_182186713.1, 257 aa)
  precorrin-4 + S-adenosyl-L-methionine = precorrin-5 + S-adenosyl-L-homocysteine; Co-precorrin-4 + S-adenosyl-L-methionine = Co-precorrin-5A + S-adenosyl-L-homocysteine + H(+)
- CobK, Precorrin-6x reductase (COG2099; EC 1.3.1.54): F8M42_RS11075 (WP_182186716.1, 257 aa)
  precorrin-6B + NADP(+) = precorrin-6A + NADPH + 2 H(+)
- CobL, Precorrin-6B methylase 1 (COG2241; EC 2.1.1.132): F8M42_RS12315 (WP_182187006.1, 208 aa)
  precorrin-6B + 2 S-adenosyl-L-methionine = precorrin-8X + 2 S-adenosyl-L-homocysteine + CO2 + 3 H(+)
- CobL, Precorrin-6B methylase 2 (COG2242; EC 2.1.1.132): F8M42_RS12320 (WP_182187008.1, 193 aa)
  precorrin-6B + 2 S-adenosyl-L-methionine = precorrin-8X + 2 S-adenosyl-L-homocysteine + CO2 + 3 H(+)
- CobH, Precorrin-8X methylmutase CbiC/CobH (COG2082; EC 5.4.99.61): F8M42_RS11290 (WP_182186756.1, 210 aa)
  precorrin-8X + 3 H(+) = hydrogenobyrinate
- CobB, Cobyrinic acid a,c-diamide synthase (COG1797; EC 6.3.5.9;EC6.3.5.11): F8M42_RS11295 (WP_182186757.1, 462 aa)
  hydrogenobyrinate + 2 L-glutamine + 2 ATP + 2 H2O = hydrogenobyrinate a,c-diamide + 2 L-glutamate + 2 ADP + 2 phosphate + 2 H(+); cob(II)yrinate + 2 L-glutamine + 2 ATP + 2 H2O = cob(II)yrinate a,c diamide + 2 L-glutamate + 2 ADP + 2 phosphate + 2 H(+)
- BtuR, ATP:corrinoid adenosyltransferase (COG2109; EC 2.5.1.17): F8M42_RS09955 (WP_182186392.1, 177 aa), F8M42_RS11725 (WP_182186836.1, 190 aa)
  (1) 2 cob(II)alamin + reduced [electron-transfer flavoprotein] + 2 ATP = 2 adenosylcob(III)alamin + 2 triphosphate + oxidized [electron-transfer flavoprotein] + 3 H(+). (2) 2 cob(II)yrinate a,c diamide + reduced [electron-transfer flavoprotein] + 2 ATP = 2 adenosylcob(III)yrinate a,c-diamide + 2 triphosphate + oxidized [electron-transfer flavoprotein] + 3 H(+)
- PduO, Cob(II)alamin adenosyltransferase (COG2096; EC 2.5.1.17): F8M42_RS07775 (WP_182185759.1, 165 aa)
  (1) 2 cob(II)alamin + reduced [electron-transfer flavoprotein] + 2 ATP = 2 adenosylcob(III)alamin + 2 triphosphate + oxidized [electron-transfer flavoprotein] + 3 H(+). (2) 2 cob(II)yrinate a,c diamide + reduced [electron-transfer flavoprotein] + 2 ATP = 2 adenosylcob(III)yrinate a,c-diamide + 2 triphosphate + oxidized [electron-transfer flavoprotein] + 3 H(+)
- CobQ, Cobyric acid synthase (COG1492; EC 6.3.5.10): F8M42_RS11300 (WP_182186758.1, 507 aa)
  adenosylcob(III)yrinate a,c-diamide + 4 L-glutamine + 4 ATP + 4 H2O = adenosylcob(III)yrate + 4 L-glutamate + 4 ADP + 4 phosphate + 4 H(+)
- CbiB, Cobalamin biosynthesis protein CobD/CbiB (COG1270; EC 6.3.1.10): F8M42_RS09960 (WP_182186394.1, 326 aa)
  (1) (R)-1-aminopropan-2-yl phosphate + adenosylcob(III)yrate + ATP = adenosylcob(III)inamide phosphate + ADP + phosphate + H(+). (2) (R)-1-aminopropan-2-ol + adenosylcob(III)yrate + ATP = adenosylcob(III)inamide + ADP + phosphate + H(+)
- CobU, Adenosyl cobinamide kinase/adenosyl cobinamide phosphate guanylyltransferase (COG2087; EC 2.7.7.62;EC 2.7.1.156): F8M42_RS05525 (WP_182188343.1, 179 aa)
  adenosylcob(III)inamide phosphate + GTP + H(+) = adenosylcob(III)inamide-GDP + diphosphate; (1) adenosylcob(III)inamide + GTP = adenosylcob(III)inamide phosphate + GDP + H(+). (2) adenosylcob(III)inamide + ATP = adenosylcob(III)inamide phosphate + ADP + H(+)
- CobS, Cobalamin synthase CobS (adenosylcobinamide-GDP ribazoletransferase) (COG0368; EC 2.7.8.26): F8M42_RS05520 (WP_182188342.1, 261 aa)
  (1) alpha-ribazole + adenosylcob(III)inamide-GDP = adenosylcob(III)alamin + GMP + H(+). (2) alpha-ribazole 5'-phosphate + adenosylcob(III)inamide-GDP = adenosylcob(III)alamin 5'-phosphate + GMP + H(+)
- CbiK, Cobalamin biosynthesis protein CbiK, Co2+ chelatase (COG4822; EC 4.99.1.3): F8M42_RS01010 (WP_182187574.1, 331 aa), F8M42_RS09890 (WP_182186379.1, 305 aa)
  (1) Co-sirohydrochlorin + 2 H(+) = sirohydrochlorin + Co(2+). (2) Co-precorrin-2 + 3 H(+) = precorrin-2 + Co(2+)
- CbiG, Cobalt-precorrin 5A hydrolase (COG2073; EC 3.7.1.12): F8M42_RS11065 (WP_182186714.1, 353 aa)
  Co-precorrin-5A + H2O = Co-precorrin-5B + acetaldehyde + H(+)
- CbiD, Cobalt-precorrin-5B methyltransferase (COG1903; EC 2.1.1.195): F8M42_RS12310 (WP_182187004.1, 367 aa)
  Co-precorrin-5B + S-adenosyl-L-methionine = Co-precorrin-6A + S-adenosyl-L-homocysteine
- CobT, NaMN:DMB phosphoribosyltransferase (COG2038; EC 2.4.2.21): F8M42_RS04965 (WP_182188241.1, 477 aa)
  5,6-dimethylbenzimidazole + nicotinate beta-D-ribonucleotide = alpha-ribazole 5'-phosphate + nicotinate + H(+)
- CbiZ, Adenosylcobinamide hydrolase (COG1865; EC 3.5.1.90): F8M42_RS11620 (WP_182186816.1, 374 aa)
  adenosylcob(III)inamide + H2O = (R)-1-aminopropan-2-ol + adenosylcob(III)yrate
Not found in this genome: CobN (COG1429), CobT2 (COG4547), CobY (COG2266), SirB (COG2138)

Pathway or system: Cobalamine/B12 biosynthesis.
